# Sulfur metabolism - Cryptotermes secundus (drywood termite)
KEGG pathway csec00920
Organism: Cryptotermes secundus (drywood termite) (Eukaryotes > Animals > Insects > other Insecta)
The steps and any description are KEGG's general ones. This genome's genes are matched to them by orthology.
Class: Metabolism > Energy metabolism

[Reactions]
- Sulfate <=> Adenylyl sulfate. ATP + Sulfate <=> Diphosphate + Adenylyl sulfate (R00529, EC 2.7.7.4). Catalysed by 3'-phosphoadenosine 5'-phosphosulfate synthase: Papss (111869237).
- Adenylyl sulfate => 3'-Phosphoadenylyl sulfate. ATP + Adenylyl sulfate <=> ADP + 3'-Phosphoadenylyl sulfate (R00509, EC 2.7.1.25). Catalysed by 3'-phosphoadenosine 5'-phosphosulfate synthase: Papss.
- 3'-Phosphoadenylyl sulfate => Adenylyl sulfate. 3'-Phosphoadenylyl sulfate + H2O <=> Adenylyl sulfate + Orthophosphate (R00508, EC 3.1.3.7). Catalysed by 3'(2'), 5'-bisphosphate nucleotidase: 111863090; Golgi-resident PAP phosphatase: 111874783.
- Sulfite => Sulfate. Sulfite + Oxygen + H2O <=> Sulfate + Hydrogen peroxide (R00533, EC 1.8.3.1). Catalysed by sulfite oxidase: shop (111864599).
- Hydrogen sulfide => S-Sulfanylglutathione. Hydrogen sulfide + Glutathione + Quinone <=> S-Sulfanylglutathione + Hydroquinone (R11929, EC 1.8.5.8). Catalysed by eukaryotic sulfide quinone oxidoreductase: Sqor (111864841).
- S-Sulfanylglutathione => Sulfite. S-Sulfanylglutathione + Oxygen + H2O <=> Glutathione + Sulfite (R08678, EC 1.13.11.18). Catalysed by sulfur dioxygenase: 111874193.
- Methanethiol => Hydrogen sulfide. Methanethiol + Oxygen + H2O <=> Hydrogen sulfide + Formaldehyde + Hydrogen peroxide (R01851, EC 1.8.3.4). Catalysed by methanethiol oxidase: 111873498.
